Vitamin B2 metabolism in Bacillus pseudomycoides 219298
Subsystem of AGORA2 Bacillus pseudomycoides 219298, a genome-scale metabolic model of Bacillus pseudomycoides 219298, version 2.01. It holds 11 reactions and 14 genes.

- D-ribulose 5-phosphate(2-) → 3,4-dihydroxy-2-butanone 4-phosphate + Formate + proton in the cytosol. 3,4-Dihydroxy-2-butanone-4-phosphate synthase (EC 4.1.99.12), encoded by Bacillus_pseudomycoides_219298__.RAST.CDS.1278 and Bacillus_pseudomycoides_219298__.RAST.CDS.1278.
- 4-(1-D-Ribitylamino)-5-aminouracil + 3,4-dihydroxy-2-butanone 4-phosphate → 6,7-Dimethyl-8-(1-D-ribityl)lumazine + 2 Water + hydrogenphosphate in the cytosol. riboflavin synthase (EC 2.5.1.9), encoded by Bacillus_pseudomycoides_219298__.RAST.CDS.1279.
- 2 6,7-Dimethyl-8-(1-D-ribityl)lumazine → 4-(1-D-Ribitylamino)-5-aminouracil + Riboflavin in the cytosol. riboflavin synthase (EC 2.5.1.9), encoded by Bacillus_pseudomycoides_219298__.RAST.CDS.1277.
- ATP + Riboflavin → ADP + FMN + proton in the cytosol. Riboflavin Kinase (EC 2.7.1.26), encoded by (Bacillus_pseudomycoides_219298__.RAST.CDS.954 or Bacillus_pseudomycoides_219298__.RAST.CDS.4716) and (Bacillus_pseudomycoides_219298__.RAST.CDS.954 or Bacillus_pseudomycoides_219298__.RAST.CDS.4716).
- ATP + FMN + proton → Flavin adenine dinucleotide oxidized + Diphosphate in the cytosol. FMN Adenylyltransferase (EC 2.7.7.2), encoded by (Bacillus_pseudomycoides_219298__.RAST.CDS.4716 or Bacillus_pseudomycoides_219298__.RAST.CDS.954) and (Bacillus_pseudomycoides_219298__.RAST.CDS.4716 or Bacillus_pseudomycoides_219298__.RAST.CDS.954).
- 4 Fe2+ + 4 proton + O2 → 4 Fe3+ + 2 Water in the cytosol. Ferroxidase (EC 1.16.3.1), encoded by Bacillus_pseudomycoides_219298__.RAST.CDS.2210 or Bacillus_pseudomycoides_219298__.RAST.CDS.4658.
- GTP + 3 Water → 2,5-Diamino-6-hydroxy-4-(5-phosphoribosylamino)-pyrimidine + Formate + 2 proton + Diphosphate in the cytosol. GTP cyclohydrolase II (EC 3.5.4.25), encoded by Bacillus_pseudomycoides_219298__.RAST.CDS.1278.
- 2,5-Diamino-6-hydroxy-4-(5-phosphoribosylamino)-pyrimidine + Water + proton → 5-Amino-6-(5-phosphoribosylamino)uracil + Ammonium in the cytosol. diaminohydroxyphosphoribosylaminopyrimidine deaminase (EC 3.5.4.26), encoded by Bacillus_pseudomycoides_219298__.RAST.CDS.1276 and Bacillus_pseudomycoides_219298__.RAST.CDS.1276.
- 5-Amino-6-(5-phosphoribosylamino)uracil + proton + Nicotinamide adenine dinucleotide phosphate - reduced → 5-Amino-6-(5-phosphoribitylamino)uracil + Nicotinamide adenine dinucleotide phosphate in the cytosol. 5-amino-6-(5-phosphoribosylamino)uracil reductase (EC 1.1.1.193), encoded by Bacillus_pseudomycoides_219298__.RAST.CDS.1276.
- ATP + GTP → AMP + Guanosine 3-diphosphate 5-triphosphate + proton in the cytosol. GTP diphosphokinase (EC 2.7.6.5), encoded by Bacillus_pseudomycoides_219298__.RAST.CDS.1580 or (Bacillus_pseudomycoides_219298__.RAST.CDS.1515 or Bacillus_pseudomycoides_219298__.RAST.CDS.5110 or Bacillus_pseudomycoides_219298__.RAST.CDS.3859).
- Water + NMN → hydrogenphosphate + N-Ribosylnicotinamide in the cytosol. 5-Nucleotidase (dTMP) (EC 3.1.3.35, 3.1.3.5, 3.1.3.89), encoded by Bacillus_pseudomycoides_219298__.RAST.CDS.4150 or Bacillus_pseudomycoides_219298__.RAST.CDS.1264.

Genes: Bacillus_pseudomycoides_219298__.RAST.CDS.1276, Bacillus_pseudomycoides_219298__.RAST.CDS.1278, Bacillus_pseudomycoides_219298__.RAST.CDS.2210, Bacillus_pseudomycoides_219298__.RAST.CDS.4658, Bacillus_pseudomycoides_219298__.RAST.CDS.4716, Bacillus_pseudomycoides_219298__.RAST.CDS.954, Bacillus_pseudomycoides_219298__.RAST.CDS.1580, Bacillus_pseudomycoides_219298__.RAST.CDS.1515, Bacillus_pseudomycoides_219298__.RAST.CDS.5110, Bacillus_pseudomycoides_219298__.RAST.CDS.3859, Bacillus_pseudomycoides_219298__.RAST.CDS.4150, Bacillus_pseudomycoides_219298__.RAST.CDS.1264, Bacillus_pseudomycoides_219298__.RAST.CDS.1279, Bacillus_pseudomycoides_219298__.RAST.CDS.1277